One subsystem of AGORA2 Clostridium beijerinckii G117, a genome-scale metabolic model of Clostridium beijerinckii G117, version 2.01: 15 reactions and 26 genes.

- ATP + 5-Phospho-alpha-D-ribose 1-diphosphate => Diphosphate + 1-(5-Phosphoribosyl)-ATP in the cytosol. ATP phosphoribosyltransferase (EC 2.4.2.17), encoded by 1200349.3.1876_1.peg or 1200349.3.1877_2.peg.
- H2O + 1-(5-Phosphoribosyl)-ATP => H+ + Diphosphate + 1-(5-Phosphoribosyl)-AMP in the cytosol. phosphoribosyl-ATP pyrophosphatase (EC 3.6.1.31), encoded by 1200349.3.1868_4.peg.
- H2O + 1-(5-Phosphoribosyl)-AMP => 1-(5-Phosphoribosyl)-5-[(5-phosphoribosylamino)methylideneamino]imidazole-4-carboxamide in the cytosol. phosphoribosyl-AMP cyclohydrolase (EC 3.5.4.19), encoded by 1200349.3.1869_5.peg.
- 1-(5-Phosphoribosyl)-5-[(5-phosphoribosylamino)methylideneamino]imidazole-4-carboxamide <=> 5-[(5-phospho-1-deoxyribulos-1-ylamino)methylideneamino]-1-(5-phosphoribosyl)imidazole-4-carboxamide in the cytosol. 1-(5-phosphoribosyl)-5-[(5-phosphoribosylamino)methylideneamino)imidazole-4-carboxamide isomerase (EC 5.3.1.16), encoded by 1200349.3.1871_6.peg.
- L-glutamine + 5-[(5-phospho-1-deoxyribulos-1-ylamino)methylideneamino]-1-(5-phosphoribosyl)imidazole-4-carboxamide => 5-Amino-1-(5-Phospho-D-ribosyl)imidazole-4-carboxamide + D-erythro-1-(Imidazol-4-yl)glycerol 3-phosphate + L-glutamate + H+ in the cytosol. Imidazole-glycerol-3-phosphate synthase (EC 2.4.2.-), encoded by 1200349.3.1872_7.peg.
- D-erythro-1-(Imidazol-4-yl)glycerol 3-phosphate => H2O + 3-(Imidazol-4-yl)-2-oxopropyl phosphate in the cytosol. imidazoleglycerol-phosphate dehydratase (EC 4.2.1.19), encoded by 1200349.3.1873_8.peg.
- 2-Oxoglutarate + L-Histidinol phosphate <=> L-glutamate + 3-(Imidazol-4-yl)-2-oxopropyl phosphate in the cytosol. Histidinol-phosphate aminotransferase (EC 2.6.1.9), encoded by 1200349.3.1874_9.peg or 1200349.3.4399_9.peg.
- N-Formimidoyl-L-glutamate + H2O + H+ => Formamide + L-glutamate in the cytosol. formimidoylglutamase (EC 3.5.3.8), encoded by A599_RS0112960.
- H2O + L-Histidinol phosphate => L-Histidinol + phosphate in the cytosol. histidinol-phosphatase (EC 3.1.3.15), encoded by 1200349.3.3918_11.peg or 1200349.3.4068_11.peg.
- H2O + L-Histidinol + 2 NAD+ => 3 H+ + L-histidine + 2 NADH in the cytosol. histidinol dehydrogenase (EC 1.1.1.23), encoded by 1200349.3.1875_15.peg.
- L-Histidinol + NAD+ <=> H+ + L-Histidinal + NADH in the cytosol. L-histidinol:NAD+ oxidoreductase, encoded by (A599_RS0116680 or WP_017211526.1) or (WP_017211526.1 or A599_RS0116680).
- H2O + L-Histidinal + NAD+ => 2 H+ + L-histidine + NADH in the cytosol. L-histidinal:NAD+ oxidoreductase, encoded by (A599_RS0116680 or WP_017211526.1) or (A599_RS0116680 or WP_017211526.1).
- H2O + imidazole-4-acetaldehyde + NAD+ => 2 H+ + imidazol-4-ylacetate + NADH in the cytosol. Imidazole Acetaldeyde Dehydrogenase (EC 1.2.1.3), encoded by WP_017209460.1 or WP_017209036.1 or WP_017210203.1 or WP_017211651.1 or WP_017211959.1 or WP_017209042.1 or WP_026015680.1 or A599_RS0109135 or A599_RS0104220.
- H2O + Indole-3-acetamide => indole-3-acetate + Ammonium in the cytosol. iad[c] amidohydrolase (EC 3.5.1.4), encoded by A599_RS0120250.
- H2O + N-Formyl-L-aspartate <=> L-aspartate + Formate in the cytosol. N-Formyl-L-aspartate amidohydrolase, encoded by A599_RS0124215.

Subsystem: Histidine metabolism